A KEGG organism pathway
Organism: Diachasma alloeum (Eukaryotes > Animals > Insects > Hymenoptera)
Projected from a reference pathway through KEGG orthologs, so not all of it need apply to this organism.

## Reaction sequence 1
(1) Acetyl-CoA + Oxaloacetate <=> Citrate. Citrate + CoA <=> Acetyl-CoA + H2O + Oxaloacetate (R00351, EC 2.3.3.1). Catalysed by citrate synthase: 107047778, kdn (107039886).
(2) Citrate <=> Isocitrate. Citrate <=> cis-Aconitate + H2O (R01325, EC 4.2.1.3). Catalysed by aconitate hydratase: 107042359, mAcon1 (107041405). Then: Isocitrate <=> cis-Aconitate + H2O (R01900, EC 4.2.1.3). Catalysed by aconitate hydratase: 107042359, mAcon1. Alternatively: Citrate <=> Isocitrate (R01324, EC 4.2.1.3). Catalysed by aconitate hydratase: 107042359, mAcon1.
(3) Isocitrate => 2-Oxoglutarate. Isocitrate + NADP+ <=> Oxalosuccinate + NADPH + H+ (R01899, EC 1.1.1.42). Catalysed by isocitrate dehydrogenase: Idh (107040734). Then: Oxalosuccinate <=> 2-Oxoglutarate + CO2 (R00268, EC 1.1.1.42). Catalysed by isocitrate dehydrogenase: Idh. Alternatively: Isocitrate + NADP+ <=> 2-Oxoglutarate + CO2 + NADPH + H+ (R00267, EC 1.1.1.42). Catalysed by isocitrate dehydrogenase: Idh. Alternatively: Isocitrate + NAD+ <=> 2-Oxoglutarate + CO2 + NADH + H+ (R00709, EC 1.1.1.41). Catalysed by isocitrate dehydrogenase (NAD+): Idh3a (107041769), Idh3g (107039937), Idh3b (107041202).
(4) 2-Oxoglutarate + Enzyme N6-(lipoyl)lysine => [Dihydrolipoyllysine-residue succinyltransferase] S-succinyldihydrolipoyllysine. 2-Oxoglutarate + Thiamin diphosphate <=> 3-Carboxy-1-hydroxypropyl-ThPP + CO2 (R00621, EC 1.2.4.2). Catalysed by 2-oxoglutarate dehydrogenase E1 component: Nc73EF (107046179). Then: 3-Carboxy-1-hydroxypropyl-ThPP + Enzyme N6-(lipoyl)lysine <=> [Dihydrolipoyllysine-residue succinyltransferase] S-succinyldihydrolipoyllysine + Thiamin diphosphate (R03316, EC 1.2.4.2). Catalysed by 2-oxoglutarate dehydrogenase E1 component: Nc73EF. Alternatively: 2-Oxoglutarate + Enzyme N6-(lipoyl)lysine <=> [Dihydrolipoyllysine-residue succinyltransferase] S-succinyldihydrolipoyllysine + CO2 (R01700, EC 1.2.4.2). Catalysed by 2-oxoglutarate dehydrogenase E1 component: Nc73EF.
(5) [Dihydrolipoyllysine-residue succinyltransferase] S-succinyldihydrolipoyllysine <=> Succinyl-CoA + Enzyme N6-(dihydrolipoyl)lysine. Succinyl-CoA + Enzyme N6-(dihydrolipoyl)lysine <=> CoA + [Dihydrolipoyllysine-residue succinyltransferase] S-succinyldihydrolipoyllysine (R02570, EC 2.3.1.61). Catalysed by 2-oxoglutarate dehydrogenase E2 component (dihydrolipoamide succinyltransferase): 107043232.
(6) Enzyme N6-(dihydrolipoyl)lysine <=> Enzyme N6-(lipoyl)lysine. Enzyme N6-(dihydrolipoyl)lysine + NAD+ <=> Enzyme N6-(lipoyl)lysine + NADH + H+ (R07618, EC 1.8.1.4). Catalysed by dihydrolipoyl dehydrogenase: 107035693.
(7) Succinyl-CoA <=> Succinate. GTP + Succinate + CoA <=> GDP + Orthophosphate + Succinyl-CoA (R00432, EC 6.2.1.4). Catalysed by succinyl-CoA synthetase alpha subunit: Scsalpha1 (107036899); succinyl-CoA synthetase beta subunit: ScsbetaG (107039576). Alternatively: ITP + Succinate + CoA <=> IDP + Orthophosphate + Succinyl-CoA (R00727, EC 6.2.1.4). Catalysed by succinyl-CoA synthetase alpha subunit: Scsalpha1; succinyl-CoA synthetase beta subunit: ScsbetaG.
(8) Succinate <=> Fumarate. Quinone + Succinate <=> Hydroquinone + Fumarate (R02164, EC 1.3.5.1). Catalysed by succinate dehydrogenase (ubiquinone) flavoprotein subunit: Sdha.2 (107035545), SdhA (107035562); succinate dehydrogenase (ubiquinone) iron-sulfur subunit: Sdhb.2 (107037382), SdhB (107037391); succinate dehydrogenase (ubiquinone) cytochrome b560 subunit: Sdhc (107040308); succinate dehydrogenase (ubiquinone) membrane anchor subunit: SdhD (107048032).
(9) Fumarate <=> (S)-Malate. (S)-Malate <=> Fumarate + H2O (R01082, EC 4.2.1.2). Catalysed by fumarate hydratase, class II: 107047872.
(10) (S)-Malate <=> Oxaloacetate. (S)-Malate + NAD+ <=> Oxaloacetate + NADH + H+ (R00342, EC 1.1.1.37). Catalysed by malate dehydrogenase: Mdh1 (107037769); malate dehydrogenase: 107043395, Mdh2 (107039844), 107040010.

## Reaction sequence 2
(1) Pyruvate + Thiamin diphosphate => 2-(alpha-Hydroxyethyl)thiamine diphosphate. Pyruvate + Thiamin diphosphate <=> 2-(alpha-Hydroxyethyl)thiamine diphosphate + CO2 (R00014, EC 1.2.4.1). Catalysed by pyruvate dehydrogenase E1 component subunit alpha: 107043212, 107044662; pyruvate dehydrogenase E1 component subunit beta: Pdhb (107038002).
(2) 2-(alpha-Hydroxyethyl)thiamine diphosphate + Enzyme N6-(lipoyl)lysine <=> [Dihydrolipoyllysine-residue acetyltransferase] S-acetyldihydrolipoyllysine + Thiamin diphosphate (R03270, EC 1.2.4.1). Catalysed by pyruvate dehydrogenase E1 component subunit alpha: 107043212, 107044662; pyruvate dehydrogenase E1 component subunit beta: Pdhb.
(3) [Dihydrolipoyllysine-residue acetyltransferase] S-acetyldihydrolipoyllysine <=> Acetyl-CoA + Enzyme N6-(dihydrolipoyl)lysine. Acetyl-CoA + Enzyme N6-(dihydrolipoyl)lysine <=> CoA + [Dihydrolipoyllysine-residue acetyltransferase] S-acetyldihydrolipoyllysine (R02569, EC 2.3.1.12). Catalysed by pyruvate dehydrogenase E2 component (dihydrolipoyllysine-residue acetyltransferase): muc (107042801), 107038328.
* Alternative to steps 1-3: Pyruvate => Acetyl-CoA. Pyruvate + CoA + NAD+ <=> Acetyl-CoA + CO2 + NADH + H+ (R00209, EC 1.2.1.104). Catalysed by pyruvate dehydrogenase E1 component subunit alpha: 107043212, 107044662; pyruvate dehydrogenase E1 component subunit beta: Pdhb; dihydrolipoyl dehydrogenase: 107035693; pyruvate dehydrogenase E2 component (dihydrolipoyllysine-residue acetyltransferase): muc, 107038328.
(4) Enzyme N6-(dihydrolipoyl)lysine <=> Enzyme N6-(lipoyl)lysine. Reaction R07618 (107035693), as in step 6 of reaction sequence 1.

## Further reactions
* Acetyl-CoA + Oxaloacetate <=> Citrate. ATP + Citrate + CoA <=> ADP + Orthophosphate + Acetyl-CoA + Oxaloacetate (R00352, EC 2.3.3.8). Catalysed by ATP citrate (pro-S)-lyase: ATPCL (107037520).
* Oxaloacetate => Phosphoenolpyruvate. GTP + Oxaloacetate <=> GDP + Phosphoenolpyruvate + CO2 (R00431, EC 4.1.1.32). Catalysed by phosphoenolpyruvate carboxykinase (GTP): 107047487.
* Oxaloacetate => Phosphoenolpyruvate. ITP + Oxaloacetate <=> IDP + Phosphoenolpyruvate + CO2 (R00726, EC 4.1.1.32). Catalysed by phosphoenolpyruvate carboxykinase (GTP): 107047487.
* Pyruvate => Oxaloacetate. ATP + Pyruvate + HCO3- <=> ADP + Orthophosphate + Oxaloacetate (R00344, EC 6.4.1.1). Catalysed by pyruvate carboxylase: PCB (107037943).

## Compounds on the reference map, across all species
Pyruvate; Acetyl-CoA; 2-Oxoglutarate; Oxaloacetate; Succinate; Thiamin diphosphate; Phosphoenolpyruvate; Succinyl-CoA; Fumarate; (S)-Malate; Citrate; Isocitrate; cis-Aconitate; 2-(alpha-Hydroxyethyl)thiamine diphosphate; Oxalosuccinate; 3-Carboxy-1-hydroxypropyl-ThPP; Enzyme N6-(lipoyl)lysine; Enzyme N6-(dihydrolipoyl)lysine; [Dihydrolipoyllysine-residue succinyltransferase] S-succinyldihydrolipoyllysine; [Dihydrolipoyllysine-residue acetyltransferase] S-acetyldihydrolipoyllysine

Name of this pathway: Citrate cycle (TCA cycle) - Diachasma alloeum
KEGG pathway dam00020
Class: Metabolism > Carbohydrate metabolism

The citrate cycle (TCA cycle, Krebs cycle) is an important aerobic pathway for the final steps of the oxidation of carbohydrates and fatty acids. The cycle starts with acetyl-CoA, the activated form of acetate, derived from glycolysis and pyruvate oxidation for carbohydrates and from beta oxidation of fatty acids. The two-carbon acetyl group in acetyl-CoA is transferred to the four-carbon compound of oxaloacetate to form the six-carbon compound of citrate. In a series of reactions two carbons in citrate are oxidized to CO2 and the reaction pathway supplies NADH for use in the oxidative phosphorylation and other metabolic processes. The pathway also supplies important precursor metabolites including 2-oxoglutarate. At the end of the cycle the remaining four-carbon part is transformed back to oxaloacetate. According to the genome sequence data, many organisms seem to lack genes for the full cycle, but contain genes for specific segments.

## Modules complete in this genome
* Citrate cycle, first carbon oxidation, oxaloacetate => 2-oxoglutarate (M00010)
* Citrate cycle, second carbon oxidation, 2-oxoglutarate => oxaloacetate (M00011)
* Gluconeogenesis, oxaloacetate => fructose-6P (M00003)
* Citrate cycle (TCA cycle, Krebs cycle) (M00009)
* Pyruvate oxidation, pyruvate => acetyl-CoA (M00307)

## Related pathways
* Glycolysis / Gluconeogenesis; Ascorbate and aldarate metabolism; Fatty acid biosynthesis; Fatty acid elongation; Fatty acid degradation; Oxidative phosphorylation; Arginine biosynthesis; Alanine, aspartate and glutamate metabolism; Valine, leucine and isoleucine degradation; Tyrosine metabolism; D-Amino acid metabolism; Glyoxylate and dicarboxylate metabolism
